Organism: Spongiactinospora gelatinilytica. Proteins placed by automatic annotation (unreviewed entries).

Sub-pathway: (R)-pantoate from 3-methyl-2-oxobutanoate
Step 1 of 2: 3-methyl-2-oxobutanoate hydroxymethyltransferase (EC 2.1.2.11). Genes: panB (C1I98_29710, A0A2W2G523)
  (6R)-5,10-methylene-5,6,7,8-tetrahydrofolate + 3-methyl-2-oxobutanoate + H2O = 2-dehydropantoate + (6S)-5,6,7,8-tetrahydrofolate [RHEA:11824]

Sub-pathway: beta-alanine from L-aspartate
Step 1 of 1: aspartate 1-decarboxylase (EC 4.1.1.11). Genes: panD (C1I98_00275, A0A2W2HPQ6)
  L-aspartate + H(+) = beta-alanine + CO2 [RHEA:19497]

Sub-pathway: (R)-pantothenate from (R)-pantoate and beta-alanine
Step 1 of 1: pantoate--beta-alanine ligase (AMP-forming) (EC 6.3.2.1). Genes: panC (C1I98_00280, A0A2W2I2G2)
  (R)-pantoate + beta-alanine + ATP = (R)-pantothenate + AMP + diphosphate + H(+) [RHEA:10912]

Pathway: (R)-pantothenate biosynthesis (cofactor biosynthesis) in Spongiactinospora gelatinilytica.
